Organism: Bacillus subtilis. Proteins placed by automatic annotation (unreviewed entries).

Sub-pathway: pyruvate from D-glyceraldehyde 3-phosphate
Step 5 of 5: pyruvate kinase (EC 2.7.1.40). Genes: O66010
  pyruvate + ATP = phosphoenolpyruvate + ADP + H(+) [RHEA:18157]

Pathway: glycolysis (carbohydrate degradation) in Bacillus subtilis.
